L-phenylalanine degradation in Hyunsoonleella flava

Class: Amino-acid degradation. Proteins placed by automatic annotation (unreviewed entries).

Other members. Genes: fahA (EYD45_00400, A0A4Q9FHI6)
